Peroxisomal fatty acid beta-oxidation in Yarrowia lipolytica CLIB122

Class: Lipid metabolism. Proteins placed by automatic annotation (unreviewed entries).

Member: acyl-CoA oxidase (EC 1.3.3.6). Genes: YALI0_E27654g (F2Z627), YALI0_C23859g (F2Z630), YALI0_E06567g (Q6C6T0)
  a 2,3-saturated acyl-CoA + O2 = a (2E)-enoyl-CoA + H2O2 [RHEA:38959]
